A KEGG organism pathway
Organism: Vibrio splendidus (Prokaryotes > Bacteria > other Gammaproteobacteria > Vibrio)
Projected from a reference pathway through KEGG orthologs, so not all of it need apply to this organism.

Genes
  LTQ54_17550: non-lysosomal glucosylceramidase [K17108; EC 3.2.1.45]
  LTQ54_04895: aromatic amino acid ammonia-lyase [K01745; EC 4.3.1.3]
  hutH (LTQ54_15180): histidine ammonia-lyase [K01745; EC 4.3.1.3]

The pathway described above: Cornified envelope formation - Vibrio splendidus
KEGG pathway vsl04382
Class: Organismal Systems > Development and regeneration
